Capsule polysaccharide biosynthesis in Mycobacterium syngnathidarum

Class: Capsule biogenesis. Proteins placed by automatic annotation (unreviewed entries).

Member: glucose-1-phosphate adenylyltransferase (EC 2.7.7.27). Genes: glgC (BKG61_16270, A0A1S1K097)
  alpha-D-glucose 1-phosphate + ATP + H(+) = ADP-alpha-D-glucose + diphosphate [RHEA:12120]
